Organism: Zoysia pacifica
Source: PlantRegMap (part 1 of 5)

Genes with the motif in their promoter (3868):
Zpz_sc00001.1.g00450.1.am.mk, Zpz_sc00001.1.g00460.1.sm.mk, Zpz_sc00001.1.g00620.1.sm.mk, Zpz_sc00001.1.g00710.1.am.mk, Zpz_sc00001.1.g00720.1.am.mkhc, Zpz_sc00001.1.g00870.1.sm.mkhc, Zpz_sc00001.1.g01070.1.sm.mkhc, Zpz_sc00001.1.g01120.1.am.mkhc, Zpz_sc00001.1.g01160.1.sm.mkhc, Zpz_sc00001.1.g01600.1.am.mk, Zpz_sc00001.1.g01670.1.es.mkhc, Zpz_sc00001.1.g02320.1.am.mk, Zpz_sc00001.1.g02330.1.sm.mk, Zpz_sc00001.1.g02540.1.sm.mkhc, Zpz_sc00001.1.g02850.1.am.mk, Zpz_sc00001.1.g03020.1.am.mkhc, Zpz_sc00001.1.g03230.1.am.mk, Zpz_sc00001.1.g03400.1.am.mk, Zpz_sc00002.1.g00110.1.am.mk, Zpz_sc00002.1.g00160.1.sm.mk, Zpz_sc00002.1.g00170.1.sm.mkhc, Zpz_sc00002.1.g00180.1.am.mk, Zpz_sc00002.1.g00250.1.sm.mk, Zpz_sc00002.1.g00480.1.am.mk, Zpz_sc00002.1.g00670.1.sm.mk,
Zpz_sc00002.1.g00700.1.am.mk, Zpz_sc00002.1.g00810.1.sm.mkhc, Zpz_sc00002.1.g01010.1.sm.mkhc, Zpz_sc00002.1.g01020.1.am.mk, Zpz_sc00002.1.g01190.1.am.mk, Zpz_sc00002.1.g01230.1.am.mk, Zpz_sc00002.1.g01290.1.sm.mkhc, Zpz_sc00002.1.g01300.1.am.mkhc, Zpz_sc00002.1.g01460.1.am.mk, Zpz_sc00002.1.g01640.1.am.mk, Zpz_sc00002.1.g01700.1.am.mkhc, Zpz_sc00002.1.g01710.1.am.mk, Zpz_sc00002.1.g01730.1.am.mk, Zpz_sc00003.1.g00090.1.am.mk, Zpz_sc00003.1.g00360.1.sm.mk, Zpz_sc00003.1.g00380.1.am.mkhc, Zpz_sc00003.1.g00400.1.am.mk, Zpz_sc00003.1.g01020.1.am.mk, Zpz_sc00003.1.g01370.1.sm.mk, Zpz_sc00003.1.g01500.1.am.mk, Zpz_sc00003.1.g01520.1.am.mkhc, Zpz_sc00003.1.g01530.1.am.mk, Zpz_sc00003.1.g01940.1.am.mk, Zpz_sc00003.1.g01980.1.sm.mkhc, Zpz_sc00004.1.g00400.1.sm.mkhc,
Zpz_sc00004.1.g00490.1.sm.mk, Zpz_sc00004.1.g00790.1.sm.mkhc, Zpz_sc00004.1.g01160.1.am.mk, Zpz_sc00004.1.g01350.1.am.mk, Zpz_sc00005.1.g00110.1.sm.mkhc, Zpz_sc00005.1.g00130.1.sm.mk, Zpz_sc00005.1.g00160.1.sm.mkhc, Zpz_sc00005.1.g00200.1.sm.mkhc, Zpz_sc00005.1.g00280.1.am.mk, Zpz_sc00005.1.g00320.1.am.mk, Zpz_sc00006.1.g00290.1.am.mk, Zpz_sc00006.1.g00390.1.am.mk, Zpz_sc00006.1.g00530.1.am.mk, Zpz_sc00006.1.g00560.1.sm.mkhc, Zpz_sc00006.1.g00600.1.am.mk, Zpz_sc00007.1.g00030.1.am.mk, Zpz_sc00007.1.g00530.1.sm.mk, Zpz_sc00007.1.g00740.1.sm.mkhc, Zpz_sc00007.1.g01050.1.am.mk, Zpz_sc00007.1.g01070.1.am.mk, Zpz_sc00007.1.g01320.1.am.mkhc, Zpz_sc00007.1.g01560.1.sm.mkhc, Zpz_sc00007.1.g01730.1.sm.mkhc, Zpz_sc00007.1.g01840.1.am.mk, Zpz_sc00008.1.g00050.1.sm.mk,
Zpz_sc00008.1.g00060.1.am.mkhc, Zpz_sc00008.1.g00930.1.am.mk, Zpz_sc00008.1.g00940.1.am.mk, Zpz_sc00008.1.g01040.1.sm.mk, Zpz_sc00008.1.g01140.1.am.mk, Zpz_sc00008.1.g01220.1.sm.mk, Zpz_sc00008.1.g01460.1.sm.mk, Zpz_sc00009.1.g00030.1.am.mk, Zpz_sc00009.1.g00260.1.sm.mk, Zpz_sc00009.1.g00310.1.am.mk, Zpz_sc00009.1.g00370.1.am.mk, Zpz_sc00009.1.g00380.1.sm.mkhc, Zpz_sc00010.1.g00120.1.am.mk, Zpz_sc00010.1.g00190.1.am.mk, Zpz_sc00010.1.g00230.1.am.mk, Zpz_sc00010.1.g00250.1.sm.mkhc, Zpz_sc00010.1.g00410.1.es.mkhc, Zpz_sc00010.1.g00430.1.am.mkhc, Zpz_sc00011.1.g00180.1.am.mk, Zpz_sc00011.1.g00220.1.am.mk, Zpz_sc00011.1.g00230.1.am.mk, Zpz_sc00011.1.g00380.1.sm.mk, Zpz_sc00011.1.g00790.1.sm.mkhc, Zpz_sc00012.1.g00100.1.am.mk, Zpz_sc00012.1.g00350.1.am.mk,
Zpz_sc00012.1.g00380.1.am.mk, Zpz_sc00012.1.g00400.1.am.mk, Zpz_sc00012.1.g00450.1.am.mk, Zpz_sc00012.1.g00610.1.sm.mkhc, Zpz_sc00012.1.g00680.1.sm.mkhc, Zpz_sc00013.1.g00050.1.sm.mkhc, Zpz_sc00013.1.g00060.1.am.mk, Zpz_sc00013.1.g00210.1.am.mk, Zpz_sc00013.1.g00240.1.am.mk, Zpz_sc00013.1.g00250.1.am.mk, Zpz_sc00013.1.g00470.1.am.mk, Zpz_sc00013.1.g00760.1.sm.mk, Zpz_sc00013.1.g00800.1.am.mk, Zpz_sc00013.1.g00930.1.am.mk, Zpz_sc00013.1.g01120.1.sm.mk, Zpz_sc00013.1.g01300.1.sm.mk, Zpz_sc00013.1.g01360.1.am.mk, Zpz_sc00014.1.g00010.1.sm.mk, Zpz_sc00014.1.g00020.1.am.mk, Zpz_sc00014.1.g00210.1.sm.mk, Zpz_sc00014.1.g00320.1.am.mk, Zpz_sc00014.1.g00360.1.am.mk, Zpz_sc00014.1.g00560.1.am.mk, Zpz_sc00015.1.g00360.1.sm.mk, Zpz_sc00015.1.g00690.1.sm.mk,
Zpz_sc00015.1.g00730.1.sm.mk, Zpz_sc00015.1.g00800.1.am.mk, Zpz_sc00015.1.g00810.1.am.mk, Zpz_sc00015.1.g00860.1.am.mk, Zpz_sc00015.1.g00920.1.am.mk, Zpz_sc00015.1.g00980.1.am.mkhc, Zpz_sc00016.1.g00200.1.sm.mkhc, Zpz_sc00016.1.g00530.1.sm.mk, Zpz_sc00016.1.g00630.1.am.mkhc, Zpz_sc00016.1.g00920.1.am.mk, Zpz_sc00016.1.g01000.1.am.mk, Zpz_sc00016.1.g01010.1.am.mk, Zpz_sc00016.1.g01070.1.am.mk, Zpz_sc00016.1.g01300.1.sm.mk, Zpz_sc00016.1.g01490.1.sm.mkhc, Zpz_sc00017.1.g00390.1.sm.mkhc, Zpz_sc00017.1.g00490.1.am.mk, Zpz_sc00017.1.g00820.1.am.mk, Zpz_sc00017.1.g00970.1.sm.mk, Zpz_sc00017.1.g01100.1.am.mk, Zpz_sc00017.1.g01270.1.sm.mkhc, Zpz_sc00018.1.g00060.1.sm.mk, Zpz_sc00018.1.g00240.1.am.mk, Zpz_sc00018.1.g00410.1.am.mk, Zpz_sc00018.1.g00770.1.sm.mk,
Zpz_sc00019.1.g00020.1.sm.mk, Zpz_sc00019.1.g00060.1.am.mk, Zpz_sc00019.1.g00110.1.am.mk, Zpz_sc00019.1.g00350.1.am.mk, Zpz_sc00019.1.g00470.1.am.mkhc, Zpz_sc00019.1.g00590.1.sm.mk, Zpz_sc00020.1.g00490.1.am.mk, Zpz_sc00020.1.g00790.1.am.mk, Zpz_sc00020.1.g01080.1.sm.mkhc, Zpz_sc00021.1.g00020.1.am.mk, Zpz_sc00021.1.g00550.1.sm.mk, Zpz_sc00021.1.g00560.1.sm.mk, Zpz_sc00021.1.g00590.1.am.mk, Zpz_sc00021.1.g00640.1.sm.mk, Zpz_sc00022.1.g00110.1.sm.mk, Zpz_sc00022.1.g00210.1.am.mk, Zpz_sc00022.1.g00240.1.am.mk, Zpz_sc00022.1.g00300.1.sm.mk, Zpz_sc00022.1.g00340.1.am.mk, Zpz_sc00022.1.g00560.1.sm.mkhc, Zpz_sc00022.1.g00730.1.am.mk, Zpz_sc00023.1.g00320.1.am.mk, Zpz_sc00024.1.g00140.1.am.mk, Zpz_sc00025.1.g00230.1.am.mk, Zpz_sc00025.1.g00310.1.sm.mkhc,
Zpz_sc00026.1.g00050.1.am.mk, Zpz_sc00026.1.g00070.1.am.mk, Zpz_sc00026.1.g00210.1.sm.mk, Zpz_sc00026.1.g00380.1.am.mkhc, Zpz_sc00026.1.g00570.1.sm.mkhc, Zpz_sc00026.1.g00680.1.am.mk, Zpz_sc00026.1.g00700.1.am.mkhc, Zpz_sc00026.1.g00780.1.am.mkhc, Zpz_sc00026.1.g00830.1.am.mk, Zpz_sc00026.1.g00860.1.am.mk, Zpz_sc00026.1.g01050.1.sm.mkhc, Zpz_sc00026.1.g01180.1.sm.mk, Zpz_sc00026.1.g01190.1.sm.mk, Zpz_sc00027.1.g00070.1.sm.mk, Zpz_sc00027.1.g00080.1.sm.mkhc, Zpz_sc00027.1.g00380.1.am.mk, Zpz_sc00027.1.g00450.1.sm.mkhc, Zpz_sc00027.1.g00700.1.sm.mk, Zpz_sc00027.1.g00760.1.sm.mkhc, Zpz_sc00027.1.g00780.1.am.mk, Zpz_sc00027.1.g00790.1.sm.mkhc, Zpz_sc00027.1.g00800.1.sm.mk, Zpz_sc00027.1.g00930.1.am.mkhc, Zpz_sc00027.1.g00950.1.am.mk, Zpz_sc00027.1.g01170.1.am.mk,
Zpz_sc00028.1.g00240.1.am.mk, Zpz_sc00028.1.g00290.1.am.mk, Zpz_sc00029.1.g00060.1.sm.mkhc, Zpz_sc00029.1.g00260.1.sm.mk, Zpz_sc00029.1.g00290.1.sm.mk, Zpz_sc00029.1.g00360.1.sm.mk, Zpz_sc00029.1.g00560.1.am.mk, Zpz_sc00029.1.g00590.1.sm.mkhc, Zpz_sc00029.1.g00990.1.sm.mk, Zpz_sc00029.1.g01050.1.sm.mkhc, Zpz_sc00030.1.g00110.1.am.mk, Zpz_sc00030.1.g00360.1.sm.mkhc, Zpz_sc00030.1.g00500.1.sm.mk, Zpz_sc00030.1.g00570.1.am.mk, Zpz_sc00030.1.g00750.1.am.mk, Zpz_sc00030.1.g00830.1.am.mk, Zpz_sc00030.1.g00880.1.am.mk, Zpz_sc00030.1.g00900.1.am.mk, Zpz_sc00030.1.g00960.1.am.mk, Zpz_sc00031.1.g00240.1.am.mkhc, Zpz_sc00031.1.g00550.1.am.mk, Zpz_sc00031.1.g00580.1.am.mk, Zpz_sc00032.1.g00180.1.am.mk, Zpz_sc00032.1.g00200.1.am.mk, Zpz_sc00032.1.g00240.1.am.mk,
Zpz_sc00032.1.g00390.1.es.mkhc, Zpz_sc00032.1.g00660.1.am.mk, Zpz_sc00033.1.g00050.1.sm.mk, Zpz_sc00033.1.g00090.1.am.mk, Zpz_sc00033.1.g00100.1.am.mk, Zpz_sc00033.1.g00210.1.am.mk, Zpz_sc00033.1.g00240.1.sm.mk, Zpz_sc00033.1.g00760.1.am.mk, Zpz_sc00033.1.g00770.1.sm.mkhc, Zpz_sc00034.1.g00450.1.am.mkhc, Zpz_sc00034.1.g00530.1.am.mk, Zpz_sc00034.1.g00540.1.am.mk, Zpz_sc00034.1.g00560.1.am.mk, Zpz_sc00034.1.g00810.1.am.mk, Zpz_sc00034.1.g00890.1.am.mk, Zpz_sc00035.1.g00110.1.am.mk, Zpz_sc00035.1.g00290.1.sm.mk, Zpz_sc00035.1.g00410.1.am.mkhc, Zpz_sc00035.1.g00620.1.sm.mk, Zpz_sc00036.1.g00020.1.am.mkhc, Zpz_sc00036.1.g00030.1.sm.mkhc, Zpz_sc00036.1.g00110.1.am.mk, Zpz_sc00036.1.g00310.1.sm.mk, Zpz_sc00036.1.g00440.1.sm.mk, Zpz_sc00036.1.g00760.1.am.mk,
Zpz_sc00036.1.g00800.1.sm.mk, Zpz_sc00036.1.g00820.1.sm.mk, Zpz_sc00036.1.g00850.1.sm.mk, Zpz_sc00036.1.g00940.1.am.mk, Zpz_sc00036.1.g01160.1.am.mk, Zpz_sc00037.1.g00030.1.am.mk, Zpz_sc00038.1.g00090.1.sm.mk, Zpz_sc00038.1.g00110.1.am.mk, Zpz_sc00038.1.g00240.1.am.mk, Zpz_sc00038.1.g00260.1.am.mk, Zpz_sc00039.1.g00030.1.am.mk, Zpz_sc00039.1.g00170.1.sm.mk, Zpz_sc00039.1.g00460.1.am.mk, Zpz_sc00039.1.g00720.1.am.mkhc, Zpz_sc00040.1.g00020.1.sm.mkhc, Zpz_sc00040.1.g00130.1.sm.mkhc, Zpz_sc00040.1.g00530.1.am.mk, Zpz_sc00040.1.g00630.1.sm.mk, Zpz_sc00041.1.g00320.1.am.mk, Zpz_sc00041.1.g00410.1.am.mk, Zpz_sc00041.1.g00420.1.am.mk, Zpz_sc00041.1.g00450.1.am.mk, Zpz_sc00042.1.g00080.1.sm.mkhc, Zpz_sc00042.1.g00160.1.am.mk, Zpz_sc00042.1.g00400.1.sm.mkhc,
Zpz_sc00043.1.g00010.1.am.mk, Zpz_sc00044.1.g00260.1.am.mk, Zpz_sc00045.1.g00040.1.sm.mkhc, Zpz_sc00045.1.g00350.1.sm.mkhc, Zpz_sc00045.1.g00440.1.am.mk, Zpz_sc00045.1.g00740.1.am.mk, Zpz_sc00046.1.g00020.1.sm.mkhc, Zpz_sc00046.1.g00060.1.am.mk, Zpz_sc00046.1.g00490.1.am.mk, Zpz_sc00046.1.g00550.1.sm.mkhc, Zpz_sc00046.1.g00580.1.sm.mkhc, Zpz_sc00046.1.g00890.1.am.mkhc, Zpz_sc00046.1.g01000.1.sm.mkhc, Zpz_sc00047.1.g00020.1.am.mkhc, Zpz_sc00047.1.g00080.1.am.mk, Zpz_sc00047.1.g00150.1.sm.mkhc, Zpz_sc00047.1.g00570.1.am.mk, Zpz_sc00048.1.g00060.1.am.mk, Zpz_sc00048.1.g00170.1.sm.mk, Zpz_sc00048.1.g00210.1.am.mk, Zpz_sc00048.1.g00220.1.am.mk, Zpz_sc00048.1.g00670.1.sm.mkhc, Zpz_sc00049.1.g00130.1.sm.mk, Zpz_sc00049.1.g00230.1.am.mk, Zpz_sc00049.1.g00240.1.am.mk,
Zpz_sc00050.1.g00050.1.sm.mkhc, Zpz_sc00050.1.g00400.1.sm.mkhc, Zpz_sc00050.1.g00600.1.am.mk, Zpz_sc00050.1.g00790.1.am.mk, Zpz_sc00050.1.g00930.1.am.mk, Zpz_sc00051.1.g00030.1.am.mkhc, Zpz_sc00051.1.g00160.1.am.mk, Zpz_sc00051.1.g00220.1.am.mk, Zpz_sc00052.1.g00270.1.am.mk, Zpz_sc00052.1.g00320.1.am.mk, Zpz_sc00053.1.g00040.1.am.mk, Zpz_sc00055.1.g00210.1.am.mk, Zpz_sc00055.1.g00220.1.am.mk, Zpz_sc00055.1.g00390.1.sm.mkhc, Zpz_sc00055.1.g00580.1.am.mk, Zpz_sc00055.1.g00590.1.sm.mk, Zpz_sc00055.1.g00620.1.sm.mkhc, Zpz_sc00055.1.g00660.1.am.mkhc, Zpz_sc00055.1.g00800.1.am.mk, Zpz_sc00056.1.g00060.1.sm.mk, Zpz_sc00056.1.g00140.1.am.mk, Zpz_sc00057.1.g00220.1.sm.mkhc, Zpz_sc00057.1.g00340.1.am.mkhc, Zpz_sc00058.1.g00620.1.sm.mkhc, Zpz_sc00058.1.g00790.1.sm.mkhc,
Zpz_sc00059.1.g00110.1.am.mk, Zpz_sc00059.1.g00170.1.sm.mkhc, Zpz_sc00060.1.g00040.1.sm.mkhc, Zpz_sc00060.1.g00070.1.am.mk, Zpz_sc00060.1.g00170.1.am.mk, Zpz_sc00060.1.g00300.1.am.mk, Zpz_sc00060.1.g00480.1.sm.mkhc, Zpz_sc00061.1.g00110.1.sm.mkhc, Zpz_sc00061.1.g00190.1.es.mkhc, Zpz_sc00061.1.g00250.1.am.mk, Zpz_sc00061.1.g00260.1.am.mk, Zpz_sc00062.1.g00380.1.sm.mkhc, Zpz_sc00062.1.g00400.1.am.mk, Zpz_sc00062.1.g00540.1.am.mk, Zpz_sc00062.1.g00560.1.am.mkhc, Zpz_sc00062.1.g00640.1.am.mk, Zpz_sc00062.1.g00690.1.am.mk, Zpz_sc00063.1.g00020.1.am.mk, Zpz_sc00063.1.g00080.1.sm.mkhc, Zpz_sc00063.1.g00130.1.sm.mk, Zpz_sc00063.1.g00170.1.am.mkhc, Zpz_sc00064.1.g00090.1.am.mkhc, Zpz_sc00064.1.g00220.1.am.mk, Zpz_sc00064.1.g00270.1.sm.mkhc, Zpz_sc00064.1.g00520.1.sm.mk,
Zpz_sc00065.1.g00270.1.am.mk, Zpz_sc00068.1.g00100.1.am.mk, Zpz_sc00068.1.g00240.1.sm.mk, Zpz_sc00068.1.g00400.1.sm.mkhc, Zpz_sc00069.1.g00130.1.am.mk, Zpz_sc00069.1.g00270.1.am.mk, Zpz_sc00069.1.g00350.1.sm.mkhc, Zpz_sc00069.1.g00630.1.sm.mkhc, Zpz_sc00069.1.g00640.1.sm.mk, Zpz_sc00069.1.g00800.1.am.mk, Zpz_sc00071.1.g00220.1.sm.mkhc, Zpz_sc00072.1.g00010.1.am.mk, Zpz_sc00072.1.g00260.1.sm.mkhc, Zpz_sc00072.1.g00430.1.am.mk, Zpz_sc00072.1.g00450.1.sm.mkhc, Zpz_sc00074.1.g00260.1.am.mk, Zpz_sc00074.1.g00360.1.am.mk, Zpz_sc00074.1.g00480.1.am.mk, Zpz_sc00075.1.g00050.1.sm.mkhc, Zpz_sc00075.1.g00140.1.am.mk, Zpz_sc00075.1.g00170.1.am.mk, Zpz_sc00076.1.g00230.1.am.mk, Zpz_sc00077.1.g00180.1.sm.mkhc, Zpz_sc00077.1.g00540.1.sm.mkhc, Zpz_sc00078.1.g00080.1.am.mk,
Zpz_sc00078.1.g00090.1.es.mkhc, Zpz_sc00079.1.g00540.1.am.mk, Zpz_sc00079.1.g00590.1.am.mk, Zpz_sc00079.1.g00600.1.sm.mk, Zpz_sc00080.1.g00190.1.sm.mk, Zpz_sc00080.1.g00250.1.sm.mk, Zpz_sc00080.1.g00350.1.am.mk, Zpz_sc00080.1.g00360.1.am.mk, Zpz_sc00080.1.g00420.1.am.mk, Zpz_sc00080.1.g00430.1.sm.mkhc, Zpz_sc00081.1.g00060.1.am.mk, Zpz_sc00081.1.g00220.1.sm.mk, Zpz_sc00081.1.g00260.1.sm.mk, Zpz_sc00083.1.g00050.1.sm.mkhc, Zpz_sc00083.1.g00110.1.am.mk, Zpz_sc00083.1.g00140.1.sm.mkhc, Zpz_sc00083.1.g00380.1.sm.mkhc, Zpz_sc00083.1.g00430.1.am.mk, Zpz_sc00084.1.g00180.1.am.mkhc, Zpz_sc00084.1.g00210.1.sm.mk, Zpz_sc00084.1.g00390.1.sm.mkhc, Zpz_sc00085.1.g00010.1.am.mk, Zpz_sc00085.1.g00020.1.am.mk, Zpz_sc00085.1.g00140.1.am.mk, Zpz_sc00086.1.g00010.1.am.mk,
Zpz_sc00086.1.g00050.1.am.mk, Zpz_sc00086.1.g00650.1.sm.mk, Zpz_sc00087.1.g00140.1.am.mk, Zpz_sc00087.1.g00260.1.am.mk, Zpz_sc00088.1.g00370.1.am.mk, Zpz_sc00088.1.g00490.1.sm.mkhc, Zpz_sc00089.1.g00040.1.am.mk, Zpz_sc00089.1.g00260.1.am.mk, Zpz_sc00090.1.g00040.1.am.mk, Zpz_sc00090.1.g00410.1.am.mkhc, Zpz_sc00090.1.g00500.1.am.mk, Zpz_sc00091.1.g00010.1.am.mk, Zpz_sc00091.1.g00020.1.am.mk, Zpz_sc00091.1.g00370.1.am.mk, Zpz_sc00091.1.g00470.1.sm.mk, Zpz_sc00091.1.g00520.1.am.mk, Zpz_sc00091.1.g00560.1.sm.mkhc, Zpz_sc00092.1.g00250.1.sm.mk, Zpz_sc00094.1.g00250.1.sm.mk, Zpz_sc00094.1.g00300.1.am.mk, Zpz_sc00095.1.g00020.1.sm.mkhc, Zpz_sc00095.1.g00400.1.am.mk, Zpz_sc00095.1.g00760.1.am.mk, Zpz_sc00097.1.g00410.1.am.mkhc, Zpz_sc00097.1.g00480.1.sm.mk,
Zpz_sc00097.1.g00530.1.am.mk, Zpz_sc00097.1.g00790.1.am.mk, Zpz_sc00097.1.g00840.1.am.mk, Zpz_sc00098.1.g00050.1.sm.mkhc, Zpz_sc00099.1.g00140.1.am.mk, Zpz_sc00099.1.g00260.1.am.mk, Zpz_sc00099.1.g00320.1.sm.mk, Zpz_sc00101.1.g00010.1.sm.mkhc, Zpz_sc00101.1.g00150.1.am.mk, Zpz_sc00101.1.g00190.1.sm.mk, Zpz_sc00103.1.g00100.1.am.mk, Zpz_sc00103.1.g00260.1.es.mkhc, Zpz_sc00103.1.g00300.1.am.mk, Zpz_sc00103.1.g00490.1.sm.mk, Zpz_sc00104.1.g00340.1.am.mk, Zpz_sc00104.1.g00350.1.am.mk, Zpz_sc00104.1.g00460.1.am.mk, Zpz_sc00104.1.g00520.1.sm.mk, Zpz_sc00104.1.g00530.1.sm.mkhc, Zpz_sc00104.1.g00590.1.sm.mkhc, Zpz_sc00104.1.g00730.1.sm.mkhc, Zpz_sc00105.1.g00090.1.sm.mkhc, Zpz_sc00105.1.g00160.1.am.mk, Zpz_sc00105.1.g00190.1.am.mk, Zpz_sc00105.1.g00350.1.sm.mk,
Zpz_sc00106.1.g00050.1.am.mk, Zpz_sc00106.1.g00080.1.sm.mkhc, Zpz_sc00106.1.g00250.1.sm.mk, Zpz_sc00107.1.g00330.1.am.mk, Zpz_sc00108.1.g00180.1.am.mk, Zpz_sc00108.1.g00460.1.am.mk, Zpz_sc00108.1.g00570.1.sm.mkhc, Zpz_sc00109.1.g00090.1.sm.mk, Zpz_sc00109.1.g00250.1.sm.mkhc, Zpz_sc00109.1.g00260.1.sm.mkhc, Zpz_sc00109.1.g00620.1.am.mk, Zpz_sc00110.1.g00120.1.am.mk, Zpz_sc00110.1.g00590.1.am.mk, Zpz_sc00110.1.g00610.1.am.mkhc, Zpz_sc00111.1.g00140.1.sm.mkhc, Zpz_sc00111.1.g00290.1.sm.mk, Zpz_sc00112.1.g00080.1.am.mk, Zpz_sc00113.1.g00090.1.am.mk, Zpz_sc00113.1.g00120.1.sm.mk, Zpz_sc00113.1.g00350.1.am.mk, Zpz_sc00113.1.g00570.1.sm.mkhc, Zpz_sc00113.1.g00730.1.am.mk, Zpz_sc00114.1.g00150.1.am.mk, Zpz_sc00114.1.g00210.1.am.mkhc, Zpz_sc00115.1.g00010.1.am.mk,
Zpz_sc00115.1.g00170.1.am.mk, Zpz_sc00115.1.g00270.1.am.mk, Zpz_sc00115.1.g00300.1.am.mk, Zpz_sc00116.1.g00150.1.am.mk, Zpz_sc00117.1.g00580.1.am.mk, Zpz_sc00117.1.g00620.1.am.mk, Zpz_sc00118.1.g00210.1.sm.mk, Zpz_sc00119.1.g00250.1.sm.mkhc, Zpz_sc00119.1.g00260.1.sm.mk, Zpz_sc00119.1.g00400.1.am.mk, Zpz_sc00119.1.g00500.1.am.mk, Zpz_sc00119.1.g00610.1.sm.mk, Zpz_sc00119.1.g00650.1.am.mk, Zpz_sc00120.1.g00230.1.sm.mkhc, Zpz_sc00120.1.g00280.1.sm.mk, Zpz_sc00121.1.g00260.1.sm.mk, Zpz_sc00121.1.g00270.1.am.mk, Zpz_sc00121.1.g00280.1.am.mk, Zpz_sc00121.1.g00560.1.sm.mkhc, Zpz_sc00122.1.g00150.1.sm.mkhc, Zpz_sc00123.1.g00120.1.am.mk, Zpz_sc00123.1.g00250.1.am.mk, Zpz_sc00124.1.g00180.1.sm.mk, Zpz_sc00124.1.g00220.1.sm.mkhc, Zpz_sc00124.1.g00270.1.sm.mkhc,
Zpz_sc00124.1.g00290.1.sm.mkhc, Zpz_sc00124.1.g00350.1.sm.mk, Zpz_sc00124.1.g00380.1.sm.mk, Zpz_sc00124.1.g00430.1.am.mk, Zpz_sc00124.1.g00600.1.sm.mk, Zpz_sc00124.1.g00670.1.sm.mkhc, Zpz_sc00125.1.g00230.1.sm.mkhc, Zpz_sc00125.1.g00290.1.am.mk, Zpz_sc00125.1.g00300.1.es.mkhc, Zpz_sc00125.1.g00350.1.sm.mkhc, Zpz_sc00126.1.g00210.1.sm.mk, Zpz_sc00126.1.g00250.1.sm.mk, Zpz_sc00127.1.g00200.1.sm.mkhc, Zpz_sc00129.1.g00190.1.am.mkhc, Zpz_sc00129.1.g00200.1.am.mk, Zpz_sc00129.1.g00220.1.sm.mk, Zpz_sc00132.1.g00030.1.am.mk, Zpz_sc00132.1.g00450.1.am.mk, Zpz_sc00133.1.g00140.1.es.mkhc, Zpz_sc00134.1.g00010.1.sm.mk, Zpz_sc00134.1.g00290.1.sm.mkhc, Zpz_sc00134.1.g00300.1.am.mk, Zpz_sc00134.1.g00710.1.am.mkhc, Zpz_sc00135.1.g00110.1.am.mk, Zpz_sc00135.1.g00350.1.am.mkhc,
Zpz_sc00137.1.g00140.1.am.mk, Zpz_sc00137.1.g00170.1.am.mk, Zpz_sc00138.1.g00030.1.am.mk, Zpz_sc00138.1.g00070.1.sm.mk, Zpz_sc00138.1.g00090.1.sm.mk, Zpz_sc00138.1.g00210.1.am.mk, Zpz_sc00139.1.g00060.1.am.mk, Zpz_sc00139.1.g00120.1.am.mk, Zpz_sc00139.1.g00240.1.sm.mk, Zpz_sc00139.1.g00250.1.sm.mkhc, Zpz_sc00139.1.g00280.1.sm.mkhc, Zpz_sc00140.1.g00070.1.sm.mkhc, Zpz_sc00140.1.g00190.1.sm.mk, Zpz_sc00140.1.g00200.1.sm.mkhc, Zpz_sc00140.1.g00360.1.am.mkhc, Zpz_sc00140.1.g00400.1.am.mkhc, Zpz_sc00140.1.g00560.1.am.mkhc, Zpz_sc00140.1.g00580.1.sm.mkhc, Zpz_sc00141.1.g00070.1.am.mk, Zpz_sc00141.1.g00280.1.am.mk, Zpz_sc00141.1.g00330.1.sm.mkhc, Zpz_sc00142.1.g00210.1.sm.mkhc, Zpz_sc00142.1.g00290.1.am.mk, Zpz_sc00142.1.g00540.1.am.mk, Zpz_sc00142.1.g00580.1.am.mk,
Zpz_sc00143.1.g00170.1.am.mkhc, Zpz_sc00143.1.g00410.1.sm.mkhc, Zpz_sc00144.1.g00090.1.am.mk, Zpz_sc00144.1.g00100.1.am.mk, Zpz_sc00144.1.g00180.1.am.mkhc, Zpz_sc00144.1.g00270.1.sm.mkhc, Zpz_sc00146.1.g00070.1.am.mk, Zpz_sc00146.1.g00460.1.am.mk, Zpz_sc00147.1.g00020.1.sm.mk, Zpz_sc00147.1.g00060.1.sm.mk, Zpz_sc00147.1.g00100.1.sm.mk, Zpz_sc00148.1.g00680.1.sm.mk, Zpz_sc00148.1.g00720.1.sm.mkhc, Zpz_sc00149.1.g00090.1.sm.mkhc, Zpz_sc00149.1.g00120.1.am.mkhc, Zpz_sc00149.1.g00520.1.sm.mkhc, Zpz_sc00150.1.g00180.1.sm.mk, Zpz_sc00150.1.g00450.1.sm.mkhc, Zpz_sc00150.1.g00500.1.am.mk, Zpz_sc00151.1.g00140.1.sm.mkhc, Zpz_sc00152.1.g00290.1.am.mk, Zpz_sc00154.1.g00060.1.am.mk, Zpz_sc00154.1.g00140.1.am.mk, Zpz_sc00154.1.g00180.1.am.mk, Zpz_sc00154.1.g00210.1.sm.mkhc,
Zpz_sc00155.1.g00120.1.am.mk, Zpz_sc00155.1.g00280.1.sm.mkhc, Zpz_sc00155.1.g00310.1.am.mk, Zpz_sc00155.1.g00510.1.sm.mkhc, Zpz_sc00155.1.g00520.1.am.mkhc, Zpz_sc00157.1.g00370.1.sm.mk, Zpz_sc00157.1.g00490.1.am.mk, Zpz_sc00157.1.g00560.1.sm.mkhc, Zpz_sc00158.1.g00030.1.am.mk, Zpz_sc00158.1.g00100.1.am.mk, Zpz_sc00159.1.g00180.1.am.mk, Zpz_sc00160.1.g00010.1.sm.mkhc, Zpz_sc00160.1.g00120.1.sm.mkhc, Zpz_sc00160.1.g00130.1.sm.mkhc, Zpz_sc00160.1.g00290.1.am.mkhc, Zpz_sc00160.1.g00330.1.sm.mkhc, Zpz_sc00160.1.g00340.1.sm.mkhc, Zpz_sc00160.1.g00350.1.am.mkhc, Zpz_sc00161.1.g00210.1.am.mk, Zpz_sc00161.1.g00460.1.sm.mkhc, Zpz_sc00161.1.g00510.1.sm.mkhc, Zpz_sc00161.1.g00550.1.am.mk, Zpz_sc00161.1.g00620.1.am.mk, Zpz_sc00161.1.g00640.1.sm.mk, Zpz_sc00162.1.g00090.1.am.mk,
Zpz_sc00163.1.g00170.1.sm.mkhc, Zpz_sc00164.1.g00040.1.am.mk, Zpz_sc00164.1.g00120.1.am.mkhc, Zpz_sc00164.1.g00230.1.am.mk, Zpz_sc00165.1.g00070.1.sm.mk, Zpz_sc00165.1.g00310.1.sm.mkhc, Zpz_sc00165.1.g00580.1.am.mk, Zpz_sc00166.1.g00190.1.am.mk, Zpz_sc00166.1.g00260.1.am.mk, Zpz_sc00166.1.g00340.1.am.mk, Zpz_sc00167.1.g00080.1.sm.mkhc, Zpz_sc00167.1.g00290.1.sm.mkhc, Zpz_sc00167.1.g00350.1.sm.mkhc, Zpz_sc00168.1.g00520.1.sm.mkhc, Zpz_sc00168.1.g00620.1.sm.mkhc, Zpz_sc00168.1.g00650.1.sm.mkhc, Zpz_sc00169.1.g00010.1.am.mk, Zpz_sc00169.1.g00030.1.am.mk, Zpz_sc00169.1.g00130.1.am.mk, Zpz_sc00169.1.g00340.1.sm.mkhc, Zpz_sc00169.1.g00380.1.am.mk, Zpz_sc00169.1.g00500.1.am.mkhc, Zpz_sc00170.1.g00010.1.am.mk, Zpz_sc00170.1.g00040.1.am.mk, Zpz_sc00171.1.g00030.1.am.mk,
Zpz_sc00171.1.g00460.1.am.mk, Zpz_sc00171.1.g00600.1.sm.mkhc, Zpz_sc00173.1.g00050.1.am.mk, Zpz_sc00174.1.g00030.1.am.mk, Zpz_sc00174.1.g00590.1.am.mkhc, Zpz_sc00174.1.g00630.1.am.mkhc, Zpz_sc00176.1.g00050.1.sm.mkhc, Zpz_sc00177.1.g00010.1.am.mk, Zpz_sc00177.1.g00130.1.am.mk, Zpz_sc00177.1.g00220.1.sm.mkhc, Zpz_sc00178.1.g00070.1.sm.mk, Zpz_sc00179.1.g00060.1.sm.mk, Zpz_sc00179.1.g00180.1.es.mkhc, Zpz_sc00181.1.g00070.1.am.mk, Zpz_sc00181.1.g00090.1.am.mk, Zpz_sc00181.1.g00100.1.am.mk, Zpz_sc00181.1.g00140.1.am.mk, Zpz_sc00183.1.g00070.1.am.mk, Zpz_sc00184.1.g00010.1.am.mk, Zpz_sc00186.1.g00040.1.am.mk, Zpz_sc00186.1.g00080.1.es.mkhc, Zpz_sc00186.1.g00280.1.am.mk, Zpz_sc00187.1.g00010.1.am.mk, Zpz_sc00188.1.g00070.1.sm.mk, Zpz_sc00188.1.g00130.1.am.mk,
Zpz_sc00188.1.g00150.1.am.mk, Zpz_sc00188.1.g00300.1.am.mk, Zpz_sc00188.1.g00320.1.sm.mk, Zpz_sc00188.1.g00480.1.am.mk, Zpz_sc00190.1.g00230.1.am.mk, Zpz_sc00192.1.g00220.1.am.mk, Zpz_sc00192.1.g00480.1.sm.mkhc, Zpz_sc00192.1.g00490.1.sm.mk, Zpz_sc00193.1.g00120.1.sm.mk, Zpz_sc00194.1.g00300.1.am.mk, Zpz_sc00194.1.g00310.1.am.mk, Zpz_sc00194.1.g00410.1.sm.mkhc, Zpz_sc00194.1.g00480.1.am.mk, Zpz_sc00196.1.g00250.1.sm.mk, Zpz_sc00196.1.g00260.1.sm.mkhc, Zpz_sc00196.1.g00580.1.am.mk, Zpz_sc00196.1.g00610.1.am.mk, Zpz_sc00197.1.g00130.1.sm.mkhc, Zpz_sc00197.1.g00480.1.am.mkhc, Zpz_sc00197.1.g00490.1.am.mk, Zpz_sc00199.1.g00080.1.am.mk, Zpz_sc00200.1.g00050.1.sm.mkhc, Zpz_sc00200.1.g00450.1.sm.mk, Zpz_sc00200.1.g00500.1.am.mk, Zpz_sc00200.1.g00510.1.am.mk,
Zpz_sc00200.1.g00530.1.am.mk, Zpz_sc00201.1.g00210.1.am.mk, Zpz_sc00201.1.g00230.1.am.mk, Zpz_sc00202.1.g00080.1.es.mkhc, Zpz_sc00203.1.g00090.1.am.mk, Zpz_sc00205.1.g00010.1.am.mk, Zpz_sc00206.1.g00170.1.sm.mkhc, Zpz_sc00206.1.g00190.1.am.mk, Zpz_sc00206.1.g00300.1.sm.mk, Zpz_sc00207.1.g00050.1.sm.mkhc, Zpz_sc00207.1.g00110.1.sm.mkhc, Zpz_sc00208.1.g00060.1.am.mk, Zpz_sc00208.1.g00180.1.am.mk, Zpz_sc00208.1.g00190.1.am.mkhc, Zpz_sc00208.1.g00200.1.am.mk, Zpz_sc00208.1.g00230.1.am.mk, Zpz_sc00208.1.g00240.1.am.mk, Zpz_sc00208.1.g00350.1.sm.mkhc, Zpz_sc00208.1.g00450.1.am.mk, Zpz_sc00209.1.g00100.1.am.mk, Zpz_sc00209.1.g00240.1.sm.mk, Zpz_sc00209.1.g00250.1.sm.mkhc, Zpz_sc00209.1.g00440.1.sm.mkhc, Zpz_sc00209.1.g00470.1.am.mk, Zpz_sc00210.1.g00090.1.am.mk,
Zpz_sc00210.1.g00410.1.am.mk, Zpz_sc00210.1.g00550.1.sm.mk, Zpz_sc00213.1.g00110.1.sm.mkhc, Zpz_sc00213.1.g00160.1.es.mkhc, Zpz_sc00213.1.g00260.1.am.mk, Zpz_sc00214.1.g00170.1.sm.mk, Zpz_sc00216.1.g00110.1.am.mk, Zpz_sc00218.1.g00010.1.sm.mk, Zpz_sc00219.1.g00090.1.sm.mkhc, Zpz_sc00219.1.g00120.1.am.mk, Zpz_sc00219.1.g00160.1.sm.mk, Zpz_sc00219.1.g00170.1.am.mk, Zpz_sc00219.1.g00220.1.am.mk, Zpz_sc00219.1.g00300.1.am.mk, Zpz_sc00220.1.g00110.1.sm.mk, Zpz_sc00220.1.g00360.1.sm.mkhc, Zpz_sc00221.1.g00020.1.am.mk, Zpz_sc00221.1.g00060.1.sm.mk, Zpz_sc00221.1.g00140.1.am.mk, Zpz_sc00223.1.g00060.1.am.mk, Zpz_sc00223.1.g00480.1.am.mk, Zpz_sc00223.1.g00560.1.sm.mk, Zpz_sc00225.1.g00160.1.sm.mk, Zpz_sc00226.1.g00100.1.am.mkhc, Zpz_sc00226.1.g00150.1.am.mk,
Zpz_sc00226.1.g00180.1.am.mkhc, Zpz_sc00227.1.g00040.1.sm.mk, Zpz_sc00228.1.g00050.1.sm.mk, Zpz_sc00228.1.g00100.1.am.mk, Zpz_sc00228.1.g00260.1.am.mk, Zpz_sc00228.1.g00290.1.am.mk, Zpz_sc00229.1.g00130.1.am.mk, Zpz_sc00229.1.g00170.1.am.mk, Zpz_sc00230.1.g00180.1.sm.mk, Zpz_sc00230.1.g00210.1.sm.mk, Zpz_sc00231.1.g00040.1.am.mk, Zpz_sc00231.1.g00200.1.am.mk, Zpz_sc00232.1.g00010.1.am.mk, Zpz_sc00232.1.g00130.1.am.mk, Zpz_sc00234.1.g00020.1.am.mk, Zpz_sc00234.1.g00160.1.sm.mk, Zpz_sc00234.1.g00520.1.sm.mkhc, Zpz_sc00235.1.g00120.1.sm.mkhc, Zpz_sc00235.1.g00480.1.sm.mkhc, Zpz_sc00236.1.g00360.1.sm.mk, Zpz_sc00236.1.g00440.1.am.mk, Zpz_sc00236.1.g00460.1.am.mk, Zpz_sc00236.1.g00490.1.sm.mkhc, Zpz_sc00237.1.g00040.1.sm.mkhc, Zpz_sc00237.1.g00140.1.sm.mk,
Zpz_sc00237.1.g00230.1.sm.mkhc, Zpz_sc00237.1.g00460.1.am.mk, Zpz_sc00238.1.g00240.1.am.mk, Zpz_sc00238.1.g00570.1.sm.mk, Zpz_sc00240.1.g00270.1.sm.mkhc, Zpz_sc00241.1.g00320.1.sm.mk, Zpz_sc00241.1.g00350.1.am.mk, Zpz_sc00242.1.g00100.1.am.mk, Zpz_sc00242.1.g00170.1.sm.mk, Zpz_sc00242.1.g00280.1.sm.mkhc, Zpz_sc00242.1.g00290.1.am.mkhc, Zpz_sc00243.1.g00130.1.am.mk, Zpz_sc00243.1.g00160.1.am.mk, Zpz_sc00243.1.g00350.1.sm.mkhc, Zpz_sc00244.1.g00030.1.am.mk, Zpz_sc00244.1.g00290.1.am.mk, Zpz_sc00244.1.g00300.1.am.mk, Zpz_sc00244.1.g00390.1.am.mkhc, Zpz_sc00245.1.g00130.1.sm.mk, Zpz_sc00245.1.g00160.1.am.mk, Zpz_sc00251.1.g00120.1.sm.mk, Zpz_sc00251.1.g00350.1.am.mk, Zpz_sc00253.1.g00090.1.am.mk, Zpz_sc00253.1.g00130.1.am.mk, Zpz_sc00253.1.g00140.1.am.mk

Regulon: Zpz_sc01065.1.g00130.1.am.mk targets
